Organism: Homo sapiens

Components:
- SLC39A7 (Zinc transporter SLC39A7, UniProt Q92504)
- SLC35E1 (Solute carrier family 35 member E1, UniProt Q96K37)
- SLC7A11 (Cystine/glutamate transporter, UniProt Q9UPY5)

hu.MAP: huMAP3_00678.1
Evidence: machine learning method evidence used in automatic assertion (ECO:0008004)

Complex: Predicted complex SLC35E1-SLC39A7-SLC7A11
Complex Portal accession: CPX-23240